Organism: Homo sapiens
Modification: phosphorylation
Evidence: text mining, prediction, high-throughput screens or automatic expansion of pathway diagrams; not curated as such by hand; the effect may be indirect

Proteins and sites reported downstream:
- APP: Thr743 [Sparser; PMID 19602287]

Upstream protein: MAPK8IP1
Protein name: C-Jun-amino-terminal kinase-interacting protein 1